cerebellar ataxia, impaired intellectual development, and dysequilibrium syndrome 4
Mus musculus, Rat Genome Database disease ontology annotations

A cerebellar ataxia, impaired intellectual development, and dysequilibrium syndrome that has material basis in homozygous or compound heterozygous mutation in the ATP8A2 gene on chromosome 13q12.13.

Identifier: DOID:0070559
Synonyms: ATP8A2-RELATED CONDITION; CAMRQ4; CAMRQ syndrome 4; cerebellar ataxia and mental retardation with or without quadrupedal locomotion 4; CEREBELLAR ATAXIA, INTELLECTUAL DISABILITY, AND DYSEQUILIBRIUM SYNDROME 4; cerebellar ataxia, mental retardation, and disequilibrium syndrome 4
Parent terms: is a cerebellar ataxia, impaired intellectual development, and dysequilibrium syndrome
Evidence codes: ISO sequence orthology

Genes annotated directly (1):
- Atp8a2 (ATPase, aminophospholipid transporter-like, class I, type 8A, member 2): ISO from OMIM; ISO from ClinVar PMID:25741868
